EMBL GEMs Zobellia uliginosa MAR 2009 138: Valine, leucine, and isoleucine metabolism
Organism: Zobellia uliginosa MAR 2009 138
17 reactions and 17 genes.
The model file names no subsystems; reactions are grouped by the subsystem or pathway that their identifiers have in BiGG, VMH, KEGG or MetaCyc, so a group may be only a fragment of its pathway.

reaction | equation | compartment | EC | gene rule | PMID
3-hydroxyisobutyryl-CoA hydrolase | H2O + (S)-3-Hydroxyisobutyryl-CoA → CoA + H+ + 3-Hydroxy-2-methylpropanoate | cytosol | 3.1.2.4 | - | -
Acetolactate synthase | H+ + 2 Pyruvate → (S)-2-Acetolactate + CO2 | cytosol | 2.2.1.6 | WP_038232648.1 and WP_038232650.1 | -
Ketol-acid reductoisomerase (2,3-dihydroxy-3-methylbutanoate) | (R)-2,3-Dihydroxy-3-methylbutanoate + NADP+ ⇌ (S)-2-Acetolactate + H+ + NADPH | cytosol | 1.1.1.86 | WP_038232651.1 | -
Acyl CoA dehydrogenase  isobutyryl CoA | O2 + 2 Isobutyryl-CoA → 2 H2O + 2 2-Methylprop-2-enoyl-CoA | cytosol | 1.3.99.2 | WP_038232265.1 | -
Dihydroxy-acid dehydratase (2,3-dihydroxy-3-methylbutanoate) | (R)-2,3-Dihydroxy-3-methylbutanoate → 3-Methyl-2-oxobutanoate + H2O | cytosol | 4.2.1.9 | WP_038231982.1 or WP_038232647.1 or WP_038236531.1 | -
2-isopropylmalate synthase | 3-Methyl-2-oxobutanoate + Acetyl-CoA + H2O → 3-Carboxy-3-hydroxy-4-methylpentanoate + CoA + H+ | cytosol | 2.3.3.13 | WP_038232659.1 or WP_081889111.1 | -
2-isopropylmalate hydratase | 2-Isopropylmaleate + H2O ⇌ 3-Carboxy-3-hydroxy-4-methylpentanoate | cytosol | 4.2.1.33 | WP_038232662.1 or (WP_038232660.1 and WP_038232662.1) | -
Valine transaminase | 2-Oxoglutarate + L-Valine ⇌ 3-Methyl-2-oxobutanoate + L-Glutamate | cytosol | 2.6.1.6 | WP_038238711.1 | -
Isoleucine transaminase | 2-Oxoglutarate + L-Isoleucine ⇌ (S)-3-Methyl-2-oxopentanoate + L-Glutamate | cytosol | 2.6.1.42 | WP_038238711.1 | -
Leucine transaminase | 2-Oxoglutarate + L-Leucine ⇌ 4-Methyl-2-oxopentanoate + L-Glutamate | cytosol | 2.6.1.67 | WP_038238711.1 | -
3-isopropylmalate dehydrogenase | 3-Carboxy-2-hydroxy-4-methylpentanoate + NAD+ → 3-Carboxy-4-methyl-2-oxopentanoate + H+ + NADH | cytosol | 1.1.1.85 | WP_038232507.1 or WP_038232658.1 | -
2-Oxo-4-methyl-3-carboxypentanoate decarboxylation | 3-Carboxy-4-methyl-2-oxopentanoate + H+ → 4-Methyl-2-oxopentanoate + CO2 | cytosol | 1.1.1.85 | none (spontaneous) | -
3-isopropylmalate dehydratase | 3-Carboxy-2-hydroxy-4-methylpentanoate ⇌ 2-Isopropylmaleate + H2O | cytosol | 4.2.1.33 | WP_038232662.1 or (WP_038232660.1 and WP_038232662.1) | -
L-threonine deaminase | L-Threonine → 2-Oxobutanoate + Ammonium | cytosol | 4.3.1.19 | WP_038232526.1 or WP_038232652.1 or WP_038238278.1 | -
2-aceto-2-hydroxybutanoate synthase | 2-Oxobutanoate + H+ + Pyruvate → (S)-2-Aceto-2-hydroxybutanoate + CO2 | cytosol | 2.2.1.6 | WP_038232648.1 and WP_038232650.1 | -
Ketol-acid reductoisomerase (2-Acetolactate) | (S)-2-Aceto-2-hydroxybutanoate + H+ + NADPH ⇌ (R)-2,3-Dihydroxy-3-methylpentanoate + NADP+ | cytosol | 1.1.1.86 | WP_038232651.1 | -
Dihydroxy-acid dehydratase (2,3-dihydroxy-3-methylpentanoate) | (R)-2,3-Dihydroxy-3-methylpentanoate → (S)-3-Methyl-2-oxopentanoate + H2O | cytosol | 4.2.1.9 | WP_038231982.1 or WP_038232647.1 or WP_038236531.1 | -